Organism: Rhizobium freirei PRF 81. Proteins placed by automatic annotation (unreviewed entries).

Sub-pathway: 3,4-dihydroxybenzoate from 3-dehydroquinate
Step 2 of 2: 3-dehydroshikimate dehydratase (EC 4.2.1.118). Genes: RHSP_64276 (N6V437)
  3-dehydroshikimate = 3,4-dihydroxybenzoate + H2O [RHEA:24848]

Pathway: 3,4-dihydroxybenzoate biosynthesis (aromatic compound metabolism) in Rhizobium freirei PRF 81.
